Organism: Telluria aromaticivorans. Proteins placed by automatic annotation (unreviewed entries).

Sub-pathway: AMP from ADP
Step 1 of 1: adenylate kinase (EC 2.7.4.3). Genes: adk (HGB41_12575, A0A7Y2K011)
  AMP + ATP = 2 ADP [RHEA:12973]

Pathway: AMP biosynthesis via salvage pathway (purine metabolism) in Telluria aromaticivorans.
